A KEGG organism pathway
Organism: Candidatus Planktophila limnetica (Prokaryotes > Bacteria > Actinomycetota > Planktophila)
Derived from the reference map by orthology, which does not show that the pathway is active here.

Reactions:
  2-Oxoglutarate + Taurine => L-Glutamate + Sulfoacetaldehyde. Taurine + 2-Oxoglutarate <=> Sulfoacetaldehyde + L-Glutamate (R01684, EC 2.6.1.55). Catalysed by taurine---2-oxoglutarate transaminase: PHILAsVB114_06185.
  L-Alanine <=> Pyruvate. L-Alanine + NAD+ + H2O <=> Pyruvate + Ammonia + NADH + H+ (R00396, EC 1.4.1.1). Catalysed by alanine dehydrogenase: PHILAsVB114_03630.

Name of this pathway: Taurine and hypotaurine metabolism - Candidatus Planktophila limnetica
KEGG pathway plim00430
Class: Metabolism > Metabolism of other amino acids
